Protein lipoylation via exogenous pathway in Halobacillus aidingensis

Class: Protein modification. Proteins placed by automatic annotation (unreviewed entries).

Sub-pathway: protein N(6)-(lipoyl)lysine from lipoate
Step 1 of 2: lipoate--protein ligase (EC 6.3.1.20). Genes: SAMN05421677_12131 (A0A1H0TG51)
  L-lysyl-[lipoyl-carrier protein] + (R)-lipoate + ATP = N(6)-[(R)-lipoyl]-L-lysyl-[lipoyl-carrier protein] + AMP + diphosphate + H(+) [RHEA:49288]
